Biosynthesis of unsaturated fatty acids - Wolffia australiana
KEGG pathway wau01040
Organism: Wolffia australiana (Eukaryotes > Plants > Monocots > Alismatales)
Genes are placed on KEGG's reference pathway by orthology. The organism may not use every step.
Only part of this genome's gene assignments is listed here.
Class: Metabolism > Lipid metabolism

[Reactions]
- (6Z,9Z,12Z,15Z,18Z,21Z)-Tetracosahexaenoyl-CoA => (2E,6Z,9Z,12Z,15Z,18Z,21Z)-Tetracosaheptaenoyl-CoA. (6Z,9Z,12Z,15Z,18Z,21Z)-Tetracosahexaenoyl-CoA + Oxygen <=> (2E,6Z,9Z,12Z,15Z,18Z,21Z)-Tetracosaheptaenoyl-CoA + Hydrogen peroxide (R07934, EC 1.3.3.6). Catalysed by acyl-CoA oxidase: ACX4 (144706161), LOC144709124 (144709124), LOC144710250 (144710250), ACX2 (144710936).
- (6Z,9Z,12Z,15Z,18Z)-Tetracosapentaenoyl-CoA => (2E,6Z,9Z,12Z,15Z,18Z)-Tetracosahexaenoyl-CoA. (6Z,9Z,12Z,15Z,18Z)-Tetracosapentaenoyl-CoA + Oxygen <=> (2E,6Z,9Z,12Z,15Z,18Z)-Tetracosahexaenoyl-CoA + Hydrogen peroxide (R07950, EC 1.3.3.6). Catalysed by acyl-CoA oxidase: ACX4, LOC144709124, LOC144710250, ACX2.
- NADPH + H+ + (2E)-Octadecenoyl-CoA => Stearoyl-CoA. (2E)-Octadecenoyl-CoA + NADPH + H+ <=> Stearoyl-CoA + NADP+ (R07761, EC 1.3.1.93). Catalysed by very-long-chain enoyl-CoA reductase: CER10 (144706427).
